Triacylglycerol biosynthesis in Saccharothrix espanaensis DSM 44229

Class: Glycerolipid metabolism. Proteins placed by automatic annotation (unreviewed entries).

Member: diacylglycerol O-acyltransferase (EC 2.3.1.20). Genes: BN6_25650 (K0JYV1), BN6_33410 (K0K284), BN6_75920 (K0KB89)
  an acyl-CoA + a 1,2-diacyl-sn-glycerol = a triacyl-sn-glycerol + CoA [RHEA:10868]
